A KEGG organism pathway
Organism: Hydra vulgaris (swiftwater hydra) (Eukaryotes > Animals > other Eumetazoa > Cnidarians)
Genes are placed on KEGG's reference pathway by orthology. The organism may not use every step.

[Genes]
- LOC100203172 (100203172): alpha-(1,6)-fucosyltransferase isoform X1 [K00717; EC 2.4.1.68]
- LOC100208727 (100208727): alpha-(1,6)-fucosyltransferase [K00717; EC 2.4.1.68]
- LOC101235614 (101235614): alpha-(1,6)-fucosyltransferase isoform X1 [K00717; EC 2.4.1.68]
- LOC101236466 (101236466): alpha-(1,6)-fucosyltransferase [K00717; EC 2.4.1.68]
- LOC101237130 (101237130): alpha-(1,6)-fucosyltransferase [K00717; EC 2.4.1.68]
- LOC101237851 (101237851): alpha-(1,6)-fucosyltransferase isoform X1 [K00717; EC 2.4.1.68]
- LOC105845585 (105845585): alpha-(1,6)-fucosyltransferase [K00717; EC 2.4.1.68]
- LOC100213095 (100213095): carbohydrate sulfotransferase 1 [K01022; EC 2.8.2.21]
- LOC105845892 (105845892): carbohydrate sulfotransferase 1 [K01022; EC 2.8.2.21]

The pathway described above: Glycosaminoglycan biosynthesis - keratan sulfate - Hydra vulgaris (swiftwater hydra)
KEGG pathway hmg00533
Class: Metabolism > Glycan biosynthesis and metabolism
